# Dopaminergic synapse - Monodelphis domestica (gray short-tailed opossum)
KEGG pathway mdo04728
Organism: Monodelphis domestica (gray short-tailed opossum) (Eukaryotes > Animals > Mammals > Didelphimorphia)
The steps and any description are KEGG's general ones. This genome's genes are matched to them by orthology.
Class: Organismal Systems > Nervous system

Dopamine (DA) is an important and prototypical slow neurotransmitter in the mammalian brain, where it controls a variety of functions including locomotor activity, motivation and reward, learning and memory, and endocrine regulation. Once released from presynaptic axonal terminals, DA interacts with at least five receptor subtypes in the central nervous system (CNS), which have been divided into two groups: the D1-like receptors (D1Rs), comprising D1 and D5 receptors, both positively coupled to adenylyl cyclase and cAMP production, and the D2-like receptors (D2Rs), comprising D2, D3, and D4 receptors, whose activation results in inhibition of adenylyl cyclase and suppression of cAMP production. In addition, D1Rs and D2Rs modulate intracellular Ca2+ levels and a number of Ca2+ -dependent intracellular signaling processes. Through diverse cAMP- and Ca2+-dependent and - independent mechanisms, DA influences neuronal activity, synaptic plasticity, and behavior. Presynaptically localized D2Rs regulate synthesis and release of DA as the main autoreceptor of the dopaminergic system.

Interactions and regulation (reference wiring, genes placed by orthology)
  Dopamine activates DRD2, DRD1, DRD5 and DRD3/DRD4.
  DRD2 indirectly inhibits 100021373 [TH].
  DRD5 activates GNAQ and GNAS/GNAL/100029582 [GNAS].
  GNAS/GNAL/100029582 [GNAS] activates ADCY5.
  ADCY5 activates 3',5'-Cyclic AMP.
  3',5'-Cyclic AMP activates PRKACB/PRKACA/100032298 [PKA].
  PRKACB/PRKACA/100032298 [PKA] activates CREB1 group (CREB1, ATF2, ATF4, CREB3L2, CREB3L4, CREB3L3, CREB3L1, CREB3, CREB5, ATF6B), PPP1R1B, CACNA1C/CACNA1D, GRIN2A/GRIN2B and GRIA1 group (GRIA1, GRIA2, GRIA3, GRIA4) by phosphorylation.
  PRKACB/PRKACA/100032298 [PKA] indirectly activates MAPK12 group (MAPK12, MAPK11, MAPK14, MAPK13, MAPK9, MAPK10).
  PRKACB/PRKACA/100032298 [PKA] inhibits SCN1A by phosphorylation.
  MAPK12 group activates FOS.
  PPP1R1B inhibits PPP1CB/PPP1CC/PPP1CA.
  PPP1CB/PPP1CC/PPP1CA inhibits CACNA1C/CACNA1D, GRIN2A/GRIN2B and GRIA1 group by dephosphorylation.
  GNAQ activates PLCB4 group (PLCB4, PLCB1, PLCB2, PLCB3).
  PLCB4 group activates D-myo-Inositol 1,4,5-trisphosphate and Diacylglycerol.
  D-myo-Inositol 1,4,5-trisphosphate activates ITPR1/ITPR2/ITPR3.
  Diacylglycerol activates PRKCA/PRKCB.
  PRKCA/PRKCB activates FOS.
  DRD1 activates GNAQ and GNAS/GNAL/100029582 [GNAS].
  DRD2 activates SLC6A3.
  DRD2 activates GNAI1 group (GNAI1, GNAI3, GNAI2, GNAO1, GNB1, GNB2, GNB3, GNB4, GNB5, GNG3, GNG4, GNG5, GNG7, GNG8, GNG10, GNG12, GNG14, GNG13, GNGT2) and the complex of ARRB1/ARRB2/100014847 [ARRB] + PPP2CB group (PPP2CB, PPP2CA, PPP2R1B, PPP2R1A, PPP2R2B, PPP2R2C, PPP2R2A, PPP2R2D, PPP2R3B, PPP2R3C, PPP2R3A, PPP2R5C, PPP2R5D, PPP2R5E, PPP2R5A).
  GNAI1 group activates KCNJ3 group (KCNJ3, KCNJ6, KCNJ9, KCNJ5) and PLCB4 group.
  GNAI1 group inhibits CACNA1A/CACNA1B, SCN1A and ADCY5.
  DRD3/DRD4 activates GNAI1 group.
  Calcium cation activates CALM3 group (CALM3, CALM1, CALM2, CALML4, 100015722 [CALM], 100022649 [CALM]), PRKCA/PRKCB and CREB1 group.
  CALM3 group activates PPP3CA/PPP3CB/PPP3CC and CAMK2D group (CAMK2D, CAMK2G, CAMK2B, CAMK2A).
  PPP3CA/PPP3CB/PPP3CC inhibits PPP1R1B and CACNA1C/CACNA1D by dephosphorylation.
  PPP2CB group inhibits AKT2/AKT1/AKT3 by dephosphorylation.
  AKT2/AKT1/AKT3 inhibits GSK3B by phosphorylation.
  GSK3B indirectly inhibits GRIN2A/GRIN2B and the complex of KIF5C/KIF5B + GRIA1 group.
  GSK3B indirectly activates the complex of CLOCK + BMAL1.

Genes
  100021373: tyrosine 3-monooxygenase-like [K00501; EC 1.14.16.2]
  DDC (100030001): dopa decarboxylase [K01593; EC 4.1.1.28, 4.1.1.105]
  SLC18A1 (100033069): solute carrier family 18 member A1 [K08155]
  SLC18A2 (100020699): solute carrier family 18 member A2 [K08155]
  DRD1 (100026854): dopamine receptor D1 [K04144]
  DRD5 (100017852): dopamine receptor D5 [K05840]
  GNAQ (100011605): G protein subunit alpha q [K04634]
  PLCB4 (100033281): phospholipase [K05858; EC 3.1.4.11]
  PLCB1 (100031660): phospholipase [K05858; EC 3.1.4.11]
  PLCB2 (100031869): phospholipase [K05858; EC 3.1.4.11]
  PLCB3 (100031263): phospholipase [K05858; EC 3.1.4.11]
  ITPR1 (100013305): inositol 1,4,5-trisphosphate receptor type 1 [K04958]
  ITPR2 (100010212): inositol 1,4,5-trisphosphate receptor type 2 [K04959]
  ITPR3 (100025596): inositol 1,4,5-trisphosphate receptor type 3 [K04960]
  CALM3 (100021688): calmodulin 3 [K02183]
  CALM1 (100018191): calmodulin 1 [K02183]
  CALM2 (100032171): calmodulin 2 [K02183]
  CALML4 (100025795): calmodulin like 4 [K02183]
  100015722: calmodulin-alpha-like [K02183]
  100022649: calmodulin-alpha-like [K02183]
  CAMK2D (100011784): calcium/calmodulin dependent protein kinase II delta [K04515; EC 2.7.11.17]
  CAMK2G (100010898): calcium/calmodulin dependent protein kinase II gamma [K04515; EC 2.7.11.17]
  CAMK2B (100024521): calcium/calmodulin dependent protein kinase II beta [K04515; EC 2.7.11.17]
  CAMK2A (100028973): calcium/calmodulin dependent protein kinase II alpha [K04515; EC 2.7.11.17]
  PPP3CA (100014900): protein phosphatase 3 catalytic subunit alpha [K04348; EC 3.1.3.16]
  PPP3CB (100011077): protein phosphatase 3 catalytic subunit beta [K04348; EC 3.1.3.16]
  PPP3CC (100033104): protein phosphatase 3 catalytic subunit gamma [K04348; EC 3.1.3.16]
  PRKCA (100024674): protein kinase [K02677; EC 2.7.11.13]
  PRKCB (100013346): protein kinase [K19662; EC 2.7.11.13]
  FOS (100018285): Fos proto-oncogene, AP-1 transcription factor subunit [K04379]
  GNAS (100021523): GNAS complex locus [K04632]
  100029582: guanine nucleotide-binding protein G(s) subunit alpha [K04632]
  GNAL (100013751): G protein subunit alpha L [K04633]
  ADCY5 (100019274): adenylate cyclase 5 [K08045; EC 4.6.1.1]
  PRKACB (100011211): protein kinase cAMP-activated catalytic subunit beta [K04345; EC 2.7.11.11]
  PRKACA (100026861): protein kinase cAMP-activated catalytic subunit alpha [K04345; EC 2.7.11.11]
  100032298: cAMP-dependent protein kinase catalytic subunit alpha [K04345; EC 2.7.11.11]
  CREB1 (100014049): cAMP responsive element binding protein 1 [K05870]
  ATF2 (100025939): activating transcription factor 2 [K04450]
  ATF4 (100012224): activating transcription factor 4 [K04374]
  CREB3L2 (100017208): cAMP responsive element binding protein 3 like 2 [K09048]
  CREB3L4 (100020067): cAMP responsive element binding protein 3 like 4 [K09048]
  CREB3L3 (100022547): cAMP responsive element binding protein 3 like 3 [K09048]
  CREB3L1 (100015046): cAMP responsive element binding protein 3 like 1 [K09048]
  CREB3 (103104366): cAMP responsive element binding protein 3 [K09048]
  CREB5 (100032634): cAMP responsive element binding protein 5 [K09047]
  ATF6B (100025603): activating transcription factor 6 beta [K09049]
  MAPK12 (100010279): mitogen-activated protein kinase 12 [K04441; EC 2.7.11.24]
  MAPK11 (100010891): mitogen-activated protein kinase 11 [K04441; EC 2.7.11.24]
  MAPK14 (100026324): mitogen-activated protein kinase 14 [K04441; EC 2.7.11.24]
  MAPK13 (100028821): mitogen-activated protein kinase 13 [K04441; EC 2.7.11.24]
  MAPK9 (100028089): mitogen-activated protein kinase 9 [K04440; EC 2.7.11.24]
  MAPK10 (100618895): mitogen-activated protein kinase 10 [K04440; EC 2.7.11.24]
  PPP1R1B (100017341): protein phosphatase 1 regulatory inhibitor subunit 1B [K15494]
  PPP1CB (100031298): protein phosphatase 1 catalytic subunit beta [K06269; EC 3.1.3.16]
  PPP1CC (100019898): protein phosphatase 1 catalytic subunit gamma [K06269; EC 3.1.3.16]
  PPP1CA (100029055): protein phosphatase 1 catalytic subunit alpha [K06269; EC 3.1.3.16]
  SCN1A (100016606): sodium voltage-gated channel alpha subunit 1 [K04833]
  CACNA1C (100021421): calcium voltage-gated channel subunit alpha1 [K04850]
  CACNA1D (100014450): calcium voltage-gated channel subunit alpha1 [K04851]
  CACNA1A (100021108): calcium voltage-gated channel subunit alpha1 [K04344]
  CACNA1B (100023896): calcium voltage-gated channel subunit alpha1 [K04849]
  KCNJ3 (100014566): potassium voltage-gated channel subfamily J member 3 [K04997]
  KCNJ6 (100019404): potassium voltage-gated channel subfamily J member 6 [K05000]
  KCNJ9 (100029817): potassium voltage-gated channel subfamily J member 9 [K05002]
  KCNJ5 (100020905): potassium voltage-gated channel subfamily J member 5 [K04999]
  DRD3 (100014112): dopamine receptor D3 [K04146]
  DRD4 (100618204): dopamine receptor D4 [K04147]
  GNAI1 (100013052): G protein subunit alpha i1 [K04630]
  GNAI3 (100030095): G protein subunit alpha i3 [K04630]
  GNAI2 (100032986): G protein subunit alpha i2 [K04630]
  GNAO1 (100015137): G protein subunit alpha o1 [K04534]
  GNB1 (100010736): G protein subunit beta 1 [K04536]
  GNB2 (100017392): G protein subunit beta 2 [K04537]
  GNB3 (100013759): G protein subunit beta 3 [K07825]
  GNB4 (100013546): G protein subunit beta 4 [K04538]
  GNB5 (100031383): G protein subunit beta 5 [K04539]
  GNG3 (100010452): G protein subunit gamma 3 [K04540]
  GNG4 (100021132): G protein subunit gamma 4 [K04541]
  GNG5 (100011015): G protein subunit gamma 5 [K04542]
  GNG7 (100014687): G protein subunit gamma 7 [K04543]
  GNG8 (100016961): G protein subunit gamma 8 [K04544]
  GNG10 (100018189): G protein subunit gamma 10 [K04545]
  GNG12 (100016914): G protein subunit gamma 12 [K04347]
  GNG14 (100010184): guanine nucleotide-binding protein G(I)/G(S)/G(O) subunit gamma-7-like [K04347]
  GNG13 (100017439): G protein subunit gamma 13 [K04547]
  GNGT2 (100018838): G protein subunit gamma transducin 2 [K04549]
  DRD2 (100026172): dopamine receptor D2 [K04145]
  ARRB1 (100012179): arrestin beta 1 [K04439]
  ARRB2 (100016052): arrestin beta 2 [K04439]
  100014847: beta-arrestin-2-like [K04439]
  PPP2CB (100012652): protein phosphatase 2 catalytic subunit beta [K04382; EC 3.1.3.16]
  PPP2CA (100017519): protein phosphatase 2 catalytic subunit alpha [K04382; EC 3.1.3.16]
  PPP2R1B (100026516): protein phosphatase 2 scaffold subunit Abeta [K03456]
  PPP2R1A (100028805): protein phosphatase 2 scaffold subunit Aalpha [K03456]
  PPP2R2B (100023749): protein phosphatase 2 regulatory subunit Bbeta [K04354]
  PPP2R2C (100014202): protein phosphatase 2 regulatory subunit Bgamma [K04354]
  PPP2R2A (100018121): protein phosphatase 2 regulatory subunit Balpha [K04354]
  PPP2R2D (100023958): serine/threonine-protein phosphatase 2A 55 kDa regulatory subunit [K04354]
  PPP2R3B (100011289): protein phosphatase 2 regulatory subunit B''beta [K11583]
  PPP2R3C (100011688): protein phosphatase 2 regulatory subunit B''gamma [K11583]
  PPP2R3A (100016573): protein phosphatase 2 regulatory subunit B''alpha [K11583]
  PPP2R5C (100017824): protein phosphatase 2 regulatory subunit B'gamma [K11584]
  PPP2R5D (100010758): protein phosphatase 2 regulatory subunit B'delta [K11584]
  PPP2R5E (100022186): protein phosphatase 2 regulatory subunit B'epsilon [K11584]
  PPP2R5A (100016488): protein phosphatase 2 regulatory subunit B'alpha [K11584]
  AKT2 (100014564): AKT serine/threonine kinase 2 [K04456; EC 2.7.11.1]
  AKT1 (100019947): AKT serine/threonine kinase 1 [K04456; EC 2.7.11.1]
  AKT3 (100027373): AKT serine/threonine kinase 3 [K04456; EC 2.7.11.1]
  GSK3B (100012447): glycogen synthase kinase 3 beta [K03083; EC 2.7.11.26]
  GRIN2A (100018255): glutamate ionotropic receptor NMDA type subunit 2A [K05209]
  GRIN2B (100017355): glutamate ionotropic receptor NMDA type subunit 2B [K05210]
  GRIA1 (100029673): glutamate ionotropic receptor AMPA type subunit 1 [K05197]
  GRIA2 (100023645): glutamate ionotropic receptor AMPA type subunit 2 [K05198]
  GRIA3 (100030019): glutamate ionotropic receptor AMPA type subunit 3 [K05199]
  GRIA4 (100027109): glutamate ionotropic receptor AMPA type subunit 4 [K05200]
  KIF5C (100013478): kinesin family member 5C [K10396; EC 5.6.1.3]
  KIF5B (100023318): kinesin family member 5B [K10396; EC 5.6.1.3]
  CLOCK (100017022): clock circadian regulator [K02223; EC 2.3.1.48]
  BMAL1 (100021673): aryl hydrocarbon receptor nuclear translocator like [K02296]
  SLC6A3 (100015498): solute carrier family 6 member 3 [K05036]
  MAOA (100618242): monoamine oxidase [K00274; EC 1.4.3.4]
  MAOB (100027805): amine oxidase [flavin-containing] [K00274; EC 1.4.3.4]
  COMT (100031097): catechol-O-methyltransferase [K00545; EC 2.1.1.6]
  103102723: transmembrane O-methyltransferase [K00545; EC 2.1.1.6]

Compounds on the reference map, across all species
Calcium cation; L-Tyrosine; Diacylglycerol; Potassium cation; 3,4-Dihydroxy-L-phenylalanine; 3',5'-Cyclic AMP; 3,4-Dihydroxyphenylacetate; D-myo-Inositol 1,4,5-trisphosphate; Sodium cation; Dopamine; Homovanillate; 3-Methoxytyramine

Related pathways
  Tyrosine metabolism; Calcium signaling pathway; Synaptic vesicle cycle; Glutamatergic synapse; Parkinson disease
